A KEGG organism pathway
Organism: Biomphalaria glabrata (bloodfluke planorb) (Eukaryotes > Animals > other Protostomes > Mollusks)
Genes are placed on KEGG's reference pathway by orthology. The organism may not use every step.
Only part of this genome's gene assignments is listed here.

Genes:
  106073353: DNA polymerase delta catalytic subunit-like [K02327; EC 2.7.7.7]
  106058143: DNA polymerase delta subunit 2-like [K02328]
  106072939: single-stranded DNA-binding protein, mitochondrial-like [K03111]
  106066693: DNA polymerase delta subunit 3-like isoform X1 [K03504]
  106067124: DNA polymerase delta subunit 4-like [K03505]
  106057737: proliferating cell nuclear antigen-like [K04802]
  106077619: replication protein A 70 kDa DNA-binding subunit-like [K07466]
  106052286: LOW QUALITY PROTEIN: DNA mismatch repair protein Mlh1-like [K08734]
  106078541: DNA mismatch repair protein Msh2-like [K08735]
  106070971: LOW QUALITY PROTEIN: DNA mismatch repair protein Msh3-like [K08736]
  106071126: DNA mismatch repair protein Msh6-like [K08737]
  106067122: replication protein A 32 kDa subunit-like [K10739]
  106072880: uncharacterized protein LOC106072880 [K10740]
  106071476: replication factor C subunit 1-like isoform X1 [K10754]
  106064892: replication factor C subunit 4-like isoform X1 [K10755]
  106073049: replication factor C subunit 2-like [K10755]
  106057338: LOW QUALITY PROTEIN: replication factor C subunit 3-like [K10756]
  106057943: replication factor C subunit 5-like [K10756]
  106077799: replication factor C subunit 5-like [K10756]
  106073528: mismatch repair endonuclease PMS2-like [K10858]

Name of this pathway: Mismatch repair - Biomphalaria glabrata (bloodfluke planorb)
KEGG pathway bgt03430
Class: Genetic Information Processing > Replication and repair
